Organism: Taibaiella soli. Proteins placed by automatic annotation (unreviewed entries).

Other members. Genes: DN068_13475 (A0A2W2B7W3)

Pathway: UDP-alpha-D-xylose biosynthesis (nucleotide-sugar biosynthesis) in Taibaiella soli.
